Organism: Chloroflexus aggregans DSM 9485, genome GCF_000021945.1 (Chloroflexota); 5 of 5 orthologous groups of one pathway present.

- GcvP1, Glycine cleavage system protein P (pyridoxal-binding), N-terminal domain (COG0403; EC 1.4.4.2): CAGG_RS01225 (WP_012615565.1, 444 aa)
  N(6)-[(R)-lipoyl]-L-lysyl-[glycine-cleavage complex H protein] + glycine + H(+) = N(6)-[(R)-S(8)-aminomethyldihydrolipoyl]-L-lysyl-[glycine-cleavage complex H protein] + CO2
- GcvP2, Glycine cleavage system protein P (pyridoxal-binding), C-terminal domain (COG1003; EC 1.4.4.2): CAGG_RS01215 (WP_012615563.1, 491 aa)
  N(6)-[(R)-lipoyl]-L-lysyl-[glycine-cleavage complex H protein] + glycine + H(+) = N(6)-[(R)-S(8)-aminomethyldihydrolipoyl]-L-lysyl-[glycine-cleavage complex H protein] + CO2
- GcvT, Glycine cleavage system protein T (aminomethyltransferase) (COG0404; EC 2.1.2.10): CAGG_RS01235 (WP_012615567.1, 367 aa), CAGG_RS06215 (WP_012616526.1, 322 aa)
  N(6)-[(R)-S(8)-aminomethyldihydrolipoyl]-L-lysyl-[protein] + (6S)-5,6,7,8-tetrahydrofolate = N(6)-[(R)-dihydrolipoyl]-L-lysyl-[protein] + (6R)-5,10-methylene-5,6,7,8-tetrahydrofolate + NH4(+)
- GcvH, Glycine cleavage system protein H (lipoate-binding) (COG0509): CAGG_RS01230 (WP_012615566.1, 129 aa)
- Lpd, Dihydrolipoyl dehydrogenase (COG1249; EC 1.8.1.4): CAGG_RS05585 (WP_012616402.1, 470 aa), CAGG_RS06570 (WP_012616594.1, 446 aa)
  N(6)-[(R)-dihydrolipoyl]-L-lysyl-[protein] + NAD(+) = N(6)-[(R)-lipoyl]-L-lysyl-[protein] + NADH + H(+)

Pathway or system: Glycine cleavage.
